MapMan bin: Nutrient uptake > metal homeostasis > copper > regulation > copper homeostasis co-regulator (KIN17)
Species: Micromonas commoda
Database: MapMan bin assignment (PLAZA 5.0)
Identifier: 25.4.3.1.2
Parent bin: Nutrient uptake > metal homeostasis > copper > regulation

Genes assigned to this bin (1):
- MCO11G291
